Urea cycle in Phycicoccus elongatus Lp2

Class: Nitrogen metabolism. Proteins placed by automatic annotation (unreviewed entries).

Sub-pathway: L-ornithine and urea from L-arginine
Step 1 of 1: arginase (EC 3.5.3.1). Genes: rocF (BN10_1380004, N0DY31)
  L-arginine + H2O = urea + L-ornithine [RHEA:20569]
